# Vesicle trafficking > multi-pathway trafficking regulation > vesicle tethering > Golgin-mediated tethering > golgin (CASP)

Organism: Zea mays
Source: MapMan bin assignment (MapMan store resource 537)

Genes assigned to this bin (1):
- LOC103625954 (protein CASP)

Identifier: 22.5.2.10.2
Parent bin: Vesicle trafficking > multi-pathway trafficking regulation > vesicle tethering > Golgin-mediated tethering
